One subsystem of EMBL GEMs Methylomonas koyamae R 45383, a genome-scale metabolic model of Methylomonas koyamae R 45383: 22 reactions and 20 genes.
The model file names no subsystems; reactions are grouped by the subsystem or pathway that their identifiers have in BiGG, VMH, KEGG or MetaCyc, so a group may be only a fragment of its pathway.

- L-Aspartate + GTP + IMP → N6-(1,2-Dicarboxyethyl)-AMP + GDP + 2 H+ + Phosphate in the cytosol. Adenylosuccinate synthase (EC 6.3.4.4), encoded by WP_064031336.1.
- N6-(1,2-Dicarboxyethyl)-AMP ⇌ AMP + Fumarate in the cytosol. Adenylsuccinate lyase (EC 4.3.2.2), encoded by WP_064025926.1.
- (S)-2-[5-Amino-1-(5-phospho-D-ribosyl)imidazole-4-carboxamido]succinate ⇌ 5-Amino-1-(5-Phospho-D-ribosyl)imidazole-4-carboxamide + Fumarate in the cytosol. Adenylosuccinate lyase (EC 4.3.2.2), encoded by WP_064025926.1.
- 10-Formyltetrahydrofolate + 5-Amino-1-(5-Phospho-D-ribosyl)imidazole-4-carboxamide ⇌ 5-Formamido-1-(5-phospho-D-ribosyl)imidazole-4-carboxamide + 5,6,7,8-Tetrahydrofolate in the cytosol. Phosphoribosylaminoimidazolecarboxamide formyltransferase (EC 2.1.2.3), encoded by WP_064024859.1.
- H2O + IMP ⇌ 5-Formamido-1-(5-phospho-D-ribosyl)imidazole-4-carboxamide in the cytosol. IMP cyclohydrolase (EC 3.5.4.10), encoded by WP_064024859.1.
- L-Aspartate + Carbamoyl phosphate → N-Carbamoyl-L-aspartate + H+ + Phosphate in the cytosol. Aspartate carbamoyltransferase (EC 2.1.3.2), encoded by WP_064024678.1.
- (S)-Dihydroorotate + H2O ⇌ N-Carbamoyl-L-aspartate + H+ in the cytosol. Dihydroorotase (EC 3.5.2.3), encoded by WP_064024680.1 or WP_064031573.1.
- ATP + L-Glutamine + H2O + UTP → ADP + CTP + L-Glutamate + 2 H+ + Phosphate in the cytosol. CTP synthase (glutamine) (EC 6.3.4.2), encoded by WP_064030628.1 or WP_064031040.1.
- (S)-Dihydroorotate + Ubiquinone-8 → Orotate + Ubiquinol-8 in the cytosol. Dihydoorotic acid dehydrogenase (quinone8), encoded by WP_064024511.1.
- Orotidine 5'-phosphate + Diphosphate ⇌ Orotate + 5-Phospho-alpha-D-ribose 1-diphosphate in the cytosol. Orotate phosphoribosyltransferase (EC 2.4.2.10), encoded by WP_064031401.1.
- L-Glutamine + H2O + 5-Phospho-alpha-D-ribose 1-diphosphate → L-Glutamate + Diphosphate + 5-Phospho-beta-D-ribosylamine in the cytosol. Glutamine phosphoribosyldiphosphate amidotransferase (EC 2.4.2.14), encoded by WP_064028940.1.
- ATP + Glycine + 5-Phospho-beta-D-ribosylamine ⇌ ADP + N1-(5-Phospho-D-ribosyl)glycinamide + H+ + Phosphate in the cytosol. Phosphoribosylglycinamide synthase (EC 6.3.4.13), encoded by WP_064024898.1.
- ATP + Formate + N1-(5-Phospho-D-ribosyl)glycinamide → ADP + N2-Formyl-N1-(5-phospho-D-ribosyl)glycinamide + H+ + Phosphate in the cytosol. GAR transformylase-T (EC 2.1.2.-), encoded by WP_064026107.1.
- ATP + N2-Formyl-N1-(5-phospho-D-ribosyl)glycinamide + L-Glutamine + H2O → ADP + 2-(Formamido)-N1-(5-phospho-D-ribosyl)acetamidine + L-Glutamate + H+ + Phosphate in the cytosol. Phosphoribosylformylglycinamidine synthase (EC 6.3.5.3), encoded by WP_064024987.1.
- ATP + 2-(Formamido)-N1-(5-phospho-D-ribosyl)acetamidine → ADP + 5-amino-1-(5-phospho-D-ribosyl)imidazole + 2 H+ + Phosphate in the cytosol. Phosphoribosylaminoimidazole synthase (EC 6.3.3.1), encoded by WP_082885293.1.
- (S)-Dihydroorotate + Menaquinone 8 → Menaquinol 8 + Orotate in the cytosol. Dihydroorotic acid (menaquinone-8), encoded by WP_064024511.1.
- (S)-Dihydroorotate + O2 → Hydrogen peroxide + Orotate in the cytosol. Dihydoorotic acid dehydrogenase  irreversible (EC 1.3.99.11), encoded by WP_064024511.1.
- H2O + IMP + NAD+ → H+ + NADH + Xanthosine 5'-phosphate in the cytosol. IMP dehydrogenase (EC 1.1.1.205), encoded by WP_064026411.1.
- ATP + Ammonium + Xanthosine 5'-phosphate → AMP + GMP + 2 H+ + Diphosphate in the cytosol. GMP synthase (EC 6.3.5.2), encoded by WP_064026072.1.
- ATP + L-Glutamine + H2O + Xanthosine 5'-phosphate → AMP + L-Glutamate + GMP + 2 H+ + Diphosphate in the cytosol. GMP synthase (EC 6.3.5.2), encoded by WP_064026072.1 or WP_064026413.1.
- H+ + Orotidine 5'-phosphate → CO2 + UMP in the cytosol. Orotidine-5'-phosphate decarboxylase (EC 4.1.1.23), encoded by WP_064024121.1.
- 5-amino-1-(5-phospho-D-ribosyl)imidazole-4-carboxylate + L-Aspartate + ATP → (S)-2-[5-Amino-1-(5-phospho-D-ribosyl)imidazole-4-carboxamido]succinate + ADP + H+ + Phosphate in the cytosol. Phosphoribosylaminoimidazolesuccinocarboxamide synthase (EC 6.3.2.6), encoded by WP_064029210.1.

Genes: WP_064025926.1, WP_064031336.1, WP_064024859.1, WP_064024678.1, WP_064030628.1, WP_064031040.1, WP_064024511.1, WP_064024680.1, WP_064031573.1, WP_064026107.1, WP_064028940.1, WP_064026072.1, WP_064026413.1, WP_064026411.1, WP_064024121.1, WP_064031401.1, WP_064024898.1, WP_082885293.1, WP_064029210.1, WP_064024987.1

Subsystem: Purine and Pyrimidine Biosynthesis